Lipoic acid metabolism - Evansella cellulosilytica
KEGG pathway bco00785
Organism: Evansella cellulosilytica (Prokaryotes > Bacteria > Bacilli > Evansella)
Genes are placed on KEGG's reference pathway by orthology. The organism may not use every step.
Class: Metabolism > Metabolism of cofactors and vitamins

[Pyruvate oxidation, pyruvate => acetyl-CoA (module M00307, complete in this genome)]
1) Pyruvate + Thiamin diphosphate => 2-(alpha-Hydroxyethyl)thiamine diphosphate. Pyruvate + Thiamin diphosphate <=> 2-(alpha-Hydroxyethyl)thiamine diphosphate + CO2 (R00014, EC 1.2.4.1). Catalysed by pyruvate dehydrogenase E1 component subunit alpha: Bcell_2668; pyruvate dehydrogenase E1 component subunit beta: Bcell_2667.
2) 2-(alpha-Hydroxyethyl)thiamine diphosphate + Enzyme N6-(lipoyl)lysine <=> [Dihydrolipoyllysine-residue acetyltransferase] S-acetyldihydrolipoyllysine + Thiamin diphosphate (R03270, EC 1.2.4.1). Catalysed by pyruvate dehydrogenase E1 component subunit alpha: Bcell_2668; pyruvate dehydrogenase E1 component subunit beta: Bcell_2667.
3) [Dihydrolipoyllysine-residue acetyltransferase] S-acetyldihydrolipoyllysine => Acetyl-CoA + Enzyme N6-(dihydrolipoyl)lysine. Acetyl-CoA + Enzyme N6-(dihydrolipoyl)lysine <=> CoA + [Dihydrolipoyllysine-residue acetyltransferase] S-acetyldihydrolipoyllysine (R02569, EC 2.3.1.12). Catalysed by pyruvate dehydrogenase E2 component (dihydrolipoyllysine-residue acetyltransferase): Bcell_2666.
- Alternative to steps 1-3: Pyruvate => Acetyl-CoA. Pyruvate + CoA + NAD+ <=> Acetyl-CoA + CO2 + NADH + H+ (R00209, EC 1.2.1.104). Catalysed by pyruvate dehydrogenase E1 component subunit alpha: Bcell_2668; pyruvate dehydrogenase E1 component subunit beta: Bcell_2667; dihydrolipoyl dehydrogenase: Bcell_3086, Bcell_1733, Bcell_2665; pyruvate dehydrogenase E2 component (dihydrolipoyllysine-residue acetyltransferase): Bcell_2666. Alternatively: 2 Reduced ferredoxin + Acetyl-CoA + CO2 + 2 H+ <=> 2 Oxidized ferredoxin + Pyruvate + CoA (R01196, EC 1.2.7.1). Catalysed by pyruvate ferredoxin oxidoreductase alpha subunit: Bcell_2176; pyruvate ferredoxin oxidoreductase gamma subunit: Bcell_2177.
4) Enzyme N6-(dihydrolipoyl)lysine <=> Enzyme N6-(lipoyl)lysine. Enzyme N6-(dihydrolipoyl)lysine + NAD+ <=> Enzyme N6-(lipoyl)lysine + NADH + H+ (R07618, EC 1.8.1.4). Catalysed by dihydrolipoyl dehydrogenase: Bcell_3086, Bcell_1733, Bcell_2665.

[Glycine cleavage system (module M00621, complete in this genome)]
1) Glycine + Lipoylprotein <=> [Protein]-S8-aminomethyldihydrolipoyllysine + CO2 (R03425, EC 1.4.4.2). Catalysed by glycine cleavage system P protein (glycine dehydrogenase) subunit 1: Bcell_1687; glycine cleavage system P protein (glycine dehydrogenase) subunit 2: Bcell_1688.
2) [Protein]-S8-aminomethyldihydrolipoyllysine + Tetrahydrofolate <=> Dihydrolipoylprotein + 5,10-Methylenetetrahydrofolate + Ammonia (R04125, EC 2.1.2.10). Catalysed by glycine cleavage system T protein (aminomethyltransferase): Bcell_1686.
3) Dihydrolipoylprotein <=> Lipoylprotein. Dihydrolipoylprotein + NAD+ <=> Lipoylprotein + NADH + H+ (R03815, EC 1.8.1.4). Catalysed by dihydrolipoyl dehydrogenase: Bcell_3086, Bcell_1733, Bcell_2665.
4) From the substrate of step 2: Glycine + Tetrahydrofolate => Ammonia + 5,10-Methylenetetrahydrofolate. Glycine + Tetrahydrofolate + NAD+ <=> 5,10-Methylenetetrahydrofolate + Ammonia + CO2 + NADH + H+ (R01221, EC 1.4.1.27). Catalysed by glycine cleavage system P protein (glycine dehydrogenase) subunit 1: Bcell_1687; glycine cleavage system P protein (glycine dehydrogenase) subunit 2: Bcell_1688; dihydrolipoyl dehydrogenase: Bcell_3086, Bcell_1733, Bcell_2665; glycine cleavage system T protein (aminomethyltransferase): Bcell_1686; glycine cleavage system H protein: Bcell_3445.

[Lipoic acid biosynthesis, animals and bacteria, octanoyl-ACP => dihydrolipoyl-H => dihydrolipoyl-E2 (module M00883, complete in this genome)]
1) Octanoyl-[acp] => [Glycine cleavage system H]-N6-octanoyl-L-lysine. Octanoyl-[acp] + Glycine cleavage system H <=> [Glycine cleavage system H]-N6-octanoyl-L-lysine + Acyl-carrier protein (R12428, EC 2.3.1.181). Catalysed by lipoyl(octanoyl) transferase: Bcell_1690.
2) [Glycine cleavage system H]-N6-octanoyl-L-lysine => Dihydrolipoylprotein. [Glycine cleavage system H]-N6-octanoyl-L-lysine + [Fe-S] cluster scaffold protein carrying a [4Fe-4S]2+ cluster + 2 S-Adenosyl-L-methionine + 2 Reduced [2Fe-2S] ferredoxin + 8 H+ <=> Dihydrolipoylprotein + [Fe-S] cluster scaffold protein + 2 Hydrogen sulfide + 4 Fe2+ + 2 L-Methionine + 2 5'-Deoxyadenosine + 2 Oxidized [2Fe-2S] ferredoxin (R12424, EC 2.8.1.8). Catalysed by lipoyl synthase: Bcell_3421.
3) Dihydrolipoylprotein => Enzyme N6-(dihydrolipoyl)lysine. Dihydrolipoylprotein + Lipoyl-carrier protein E2 <=> Glycine cleavage system H + Enzyme N6-(dihydrolipoyl)lysine (R12432, EC 2.3.1.204). Catalysed by lipoyl-[GcvH]:protein N-lipoyltransferase: Bcell_4132.

[Further reactions]
- [Lipoyl-carrier protein E2]-N6-octanoyl-L-lysine => Enzyme N6-(dihydrolipoyl)lysine. [Lipoyl-carrier protein E2]-N6-octanoyl-L-lysine + [Fe-S] cluster scaffold protein carrying a [4Fe-4S]2+ cluster + 2 S-Adenosyl-L-methionine + 2 Reduced [2Fe-2S] ferredoxin + 8 H+ <=> Enzyme N6-(dihydrolipoyl)lysine + [Fe-S] cluster scaffold protein + 2 Hydrogen sulfide + 4 Fe2+ + 2 L-Methionine + 2 5'-Deoxyadenosine + 2 Oxidized [2Fe-2S] ferredoxin (R12423, EC 2.8.1.8). Catalysed by lipoyl synthase: Bcell_3421.
- Links Enzyme N6-(dihydrolipoyl)lysine + 2-Methylpropanoyl-CoA and [Dihydrolipoyllysine-residue (2-methylpropanoyl)transferase] S-(2-methylpropanoyl)dihydrolipoyllysine. 2-Methylpropanoyl-CoA + Enzyme N6-(dihydrolipoyl)lysine <=> CoA + [Dihydrolipoyllysine-residue (2-methylpropanoyl)transferase] S-(2-methylpropanoyl)dihydrolipoyllysine (R02662, EC 2.3.1.168). Catalysed by 2-oxoisovalerate dehydrogenase E2 component (dihydrolipoyl transacylase): Bcell_1736.
- Links Enzyme N6-(dihydrolipoyl)lysine + (S)-2-Methylbutanoyl-CoA and [Dihydrolipoyllysine-residue (2-methylpropanoyl)transferase] S-(2-methylbutanoyl)dihydrolipoyllysine. (S)-2-Methylbutanoyl-CoA + Enzyme N6-(dihydrolipoyl)lysine <=> CoA + [Dihydrolipoyllysine-residue (2-methylpropanoyl)transferase] S-(2-methylbutanoyl)dihydrolipoyllysine (R03174, EC 2.3.1.168). Catalysed by 2-oxoisovalerate dehydrogenase E2 component (dihydrolipoyl transacylase): Bcell_1736.
- Links Enzyme N6-(dihydrolipoyl)lysine + 3-Methylbutanoyl-CoA and [Dihydrolipoyllysine-residue (2-methylpropanoyl)transferase] S-(3-methylbutanoyl)dihydrolipoyllysine. 3-Methylbutanoyl-CoA + Enzyme N6-(dihydrolipoyl)lysine <=> CoA + [Dihydrolipoyllysine-residue (2-methylpropanoyl)transferase] S-(3-methylbutanoyl)dihydrolipoyllysine (R04097, EC 2.3.1.168). Catalysed by 2-oxoisovalerate dehydrogenase E2 component (dihydrolipoyl transacylase): Bcell_1736.
- 2-Oxoglutarate + Thiamin diphosphate => 3-Carboxy-1-hydroxypropyl-ThPP. 2-Oxoglutarate + Thiamin diphosphate <=> 3-Carboxy-1-hydroxypropyl-ThPP + CO2 (R00621, EC 1.2.4.2). Catalysed by 2-oxoglutarate dehydrogenase E1 component: Bcell_1958.
- 3-Carboxy-1-hydroxypropyl-ThPP + Enzyme N6-(lipoyl)lysine <=> [Dihydrolipoyllysine-residue succinyltransferase] S-succinyldihydrolipoyllysine + Thiamin diphosphate (R03316, EC 1.2.4.2). Catalysed by 2-oxoglutarate dehydrogenase E1 component: Bcell_1958.
- Links Thiamin diphosphate + 3-Methyl-2-oxobutanoic acid and 2-Methyl-1-hydroxypropyl-ThPP. 3-Methyl-2-oxobutanoic acid + Thiamin diphosphate <=> 2-Methyl-1-hydroxypropyl-ThPP + CO2 (R07599, EC 1.2.4.4). Catalysed by 2-oxoisovalerate dehydrogenase E1 component subunit alpha: Bcell_1734; 2-oxoisovalerate dehydrogenase E1 component subunit beta: Bcell_1735.
- Links 2-Methyl-1-hydroxypropyl-ThPP + Enzyme N6-(lipoyl)lysine and Thiamin diphosphate + [Dihydrolipoyllysine-residue (2-methylpropanoyl)transferase] S-(2-methylpropanoyl)dihydrolipoyllysine. 2-Methyl-1-hydroxypropyl-ThPP + Enzyme N6-(lipoyl)lysine <=> [Dihydrolipoyllysine-residue (2-methylpropanoyl)transferase] S-(2-methylpropanoyl)dihydrolipoyllysine + Thiamin diphosphate (R07600, EC 1.2.4.4). Catalysed by 2-oxoisovalerate dehydrogenase E1 component subunit alpha: Bcell_1734; 2-oxoisovalerate dehydrogenase E1 component subunit beta: Bcell_1735.
- Links Thiamin diphosphate + 4-Methyl-2-oxopentanoate and 3-Methyl-1-hydroxybutyl-ThPP. 4-Methyl-2-oxopentanoate + Thiamin diphosphate <=> 3-Methyl-1-hydroxybutyl-ThPP + CO2 (R07601, EC 1.2.4.4). Catalysed by 2-oxoisovalerate dehydrogenase E1 component subunit alpha: Bcell_1734; 2-oxoisovalerate dehydrogenase E1 component subunit beta: Bcell_1735.
- Links 3-Methyl-1-hydroxybutyl-ThPP + Enzyme N6-(lipoyl)lysine and Thiamin diphosphate + [Dihydrolipoyllysine-residue (2-methylpropanoyl)transferase] S-(3-methylbutanoyl)dihydrolipoyllysine. 3-Methyl-1-hydroxybutyl-ThPP + Enzyme N6-(lipoyl)lysine <=> [Dihydrolipoyllysine-residue (2-methylpropanoyl)transferase] S-(3-methylbutanoyl)dihydrolipoyllysine + Thiamin diphosphate (R07602, EC 1.2.4.4). Catalysed by 2-oxoisovalerate dehydrogenase E1 component subunit alpha: Bcell_1734; 2-oxoisovalerate dehydrogenase E1 component subunit beta: Bcell_1735.
- Links Thiamin diphosphate + (S)-3-Methyl-2-oxopentanoic acid and 2-Methyl-1-hydroxybutyl-ThPP. (S)-3-Methyl-2-oxopentanoic acid + Thiamin diphosphate <=> 2-Methyl-1-hydroxybutyl-ThPP + CO2 (R07603, EC 1.2.4.4). Catalysed by 2-oxoisovalerate dehydrogenase E1 component subunit alpha: Bcell_1734; 2-oxoisovalerate dehydrogenase E1 component subunit beta: Bcell_1735.
- Links 2-Methyl-1-hydroxybutyl-ThPP + Enzyme N6-(lipoyl)lysine and Thiamin diphosphate + [Dihydrolipoyllysine-residue (2-methylpropanoyl)transferase] S-(2-methylbutanoyl)dihydrolipoyllysine. 2-Methyl-1-hydroxybutyl-ThPP + Enzyme N6-(lipoyl)lysine <=> [Dihydrolipoyllysine-residue (2-methylpropanoyl)transferase] S-(2-methylbutanoyl)dihydrolipoyllysine + Thiamin diphosphate (R07604, EC 1.2.4.4). Catalysed by 2-oxoisovalerate dehydrogenase E1 component subunit alpha: Bcell_1734; 2-oxoisovalerate dehydrogenase E1 component subunit beta: Bcell_1735.
- [Dihydrolipoyllysine-residue succinyltransferase] S-glutaryldihydrolipoyllysine => Enzyme N6-(dihydrolipoyl)lysine + Glutaryl-CoA. Glutaryl-CoA + Enzyme N6-(dihydrolipoyl)lysine <=> CoA + [Dihydrolipoyllysine-residue succinyltransferase] S-glutaryldihydrolipoyllysine (R02571, EC 2.3.1.61). Catalysed by 2-oxoglutarate dehydrogenase E2 component (dihydrolipoamide succinyltransferase): Bcell_1959.
- [Dihydrolipoyllysine-residue succinyltransferase] S-succinyldihydrolipoyllysine => Succinyl-CoA + Enzyme N6-(dihydrolipoyl)lysine. Succinyl-CoA + Enzyme N6-(dihydrolipoyl)lysine <=> CoA + [Dihydrolipoyllysine-residue succinyltransferase] S-succinyldihydrolipoyllysine (R02570, EC 2.3.1.61). Catalysed by 2-oxoglutarate dehydrogenase E2 component (dihydrolipoamide succinyltransferase): Bcell_1959.
- (R)-Lipoate => Lipoyl-AMP. ATP + (R)-Lipoate <=> Diphosphate + Lipoyl-AMP (R07770, EC 6.3.1.20). Catalysed by lipoate---protein ligase: Bcell_1551.
- Octanoic acid => [Lipoyl-carrier protein E2]-N6-octanoyl-L-lysine. ATP + Octanoic acid + Lipoyl-carrier protein E2 <=> [Lipoyl-carrier protein E2]-N6-octanoyl-L-lysine + AMP + Diphosphate (R12429, EC 6.3.1.20). Catalysed by lipoate---protein ligase: Bcell_1551.
- (R)-Lipoate => Lipoylprotein. ATP + (R)-Lipoate + Glycine cleavage system H <=> Lipoylprotein + AMP + Diphosphate (R12433, EC 6.3.1.20). Catalysed by lipoate---protein ligase: Bcell_1551.
- Dihydrolipoate => Dihydrolipoyl-AMP. ATP + Dihydrolipoate <=> Dihydrolipoyl-AMP + Diphosphate (R12434). Catalysed by lipoate---protein ligase: Bcell_1551.
- (R)-Lipoate => Enzyme N6-(lipoyl)lysine. ATP + (R)-Lipoate + Lipoyl-carrier protein E2 <=> Enzyme N6-(lipoyl)lysine + AMP + Diphosphate (R12449, EC 6.3.1.20). Catalysed by lipoate---protein ligase: Bcell_1551.

[Modules complete in this genome]
- Glycine cleavage system (M00621)
- Pyruvate oxidation, pyruvate => acetyl-CoA (M00307)
- Lipoic acid biosynthesis, animals and bacteria, octanoyl-ACP => dihydrolipoyl-H => dihydrolipoyl-E2 (M00883)
